Bacterial secretion system - Staphylococcus parequorum
KEGG pathway spak03070
Organism: Staphylococcus parequorum (Prokaryotes > Bacteria > Bacilli > Staphylococcus)
The steps and any description are KEGG's general ones. This genome's genes are matched to them by orthology.
Only part of this genome's gene assignments is listed here.
Class: Environmental Information Processing > Membrane transport

[Genes]
secE (AAA453_14175): preprotein translocase subunit SecE [K03073]
secG (AAA453_12605): preprotein translocase subunit SecG [K03075]
secY (AAA453_05505): preprotein translocase subunit SecY [K03076]
